Biotin biosynthesis in Corallococcus exiguus

Class: Cofactor biosynthesis. Proteins placed by automatic annotation (unreviewed entries).

Sub-pathway: 7,8-diaminononanoate from 8-amino-7-oxononanoate (SAM route)
Step 1 of 1: adenosylmethionine--8-amino-7-oxononanoate transaminase (EC 2.6.1.62). Genes: bioA (GTZ93_38195, A0A7X4YHS5)
  (8S)-8-amino-7-oxononanoate + S-adenosyl-L-methionine = S-adenosyl-4-methylsulfanyl-2-oxobutanoate + (7R,8S)-7,8-diammoniononanoate [RHEA:16861]

Sub-pathway: biotin from 7,8-diaminononanoate
Step 1 of 2: dethiobiotin synthase (EC 6.3.3.3). Genes: bioD (GTZ93_05285, A0A7X4Y5G7)
  (7R,8S)-7,8-diammoniononanoate + CO2 + ATP = (4R,5S)-dethiobiotin + ADP + phosphate + 3 H(+) [RHEA:15805]
Step 2 of 2: biotin synthase (EC 2.8.1.6). Genes: bioB (GTZ93_05275, A0A7X4Y7H7)
  (4R,5S)-dethiobiotin + (sulfur carrier)-SH + 2 reduced [2Fe-2S]-[ferredoxin] + 2 S-adenosyl-L-methionine = (sulfur carrier)-H + biotin + 2 5'-deoxyadenosine + 2 L-methionine + 2 oxidized [2Fe-2S]-[ferredoxin] [RHEA:22060]

Not placed at a step:
Member: 8-amino-7-oxononanoate synthase (EC 2.3.1.47). Genes: bioF (GTZ93_05280, A0A7X4Y5C3)
  6-carboxyhexanoyl-[ACP] + L-alanine + H(+) = (8S)-8-amino-7-oxononanoate + holo-[ACP] + CO2 [RHEA:42288]
